Polypeptide chain elongation in Paenibacillus crassostreae

Class: Protein biosynthesis. Proteins placed by automatic annotation (unreviewed entries).

Other members. Genes: efp (PNBC_09855, A0A167DHC0)
